One subsystem of EMBL GEMs Xanthobacter autotrophicus Py2, a genome-scale metabolic model of Xanthobacter autotrophicus Py2: 7 reactions and 8 genes.
The model file names no subsystems; reactions are grouped by the subsystem or pathway that their identifiers have in BiGG, VMH, KEGG or MetaCyc, so a group may be only a fragment of its pathway.

1. Methylglyoxal synthase, EC 4.2.3.3
   Dihydroxyacetone phosphate → Methylglyoxal + Phosphate  (cytosol)
   Genes: WP_012113965.1 (can also be spontaneous)

2. Aldose reductase (methylglyoxal), EC 1.1.1.-
   H+ + Methylglyoxal + NADPH → Acetol + NADP+  (cytosol)
   Genes: WP_012114708.1 or WP_012116224.1

3. D-Lactaldehyde:NAD+ 1-oxidoreductase, EC 1.1.1.79
   H+ + Methylglyoxal + NADH → D-Lactaldehyde + NAD+  (cytosol)
   Genes: WP_011995690.1

4. Lacaldehyde reductase (R-propane-1,2-diol forming), EC 1.1.1.77
   H+ + D-Lactaldehyde + NADH ⇌ (R)-Propane-1,2-diol + NAD+  (cytosol)

5. L-Lactaldehyde:NADP+ 1-oxidoreductase, EC 1.2.1.49
   H+ + Methylglyoxal + NADPH → L-Lactaldehyde + NADP+  (cytosol)

6. Lactoylglutathione lyase, EC 4.4.1.5
   Reduced glutathione + Methylglyoxal → (R)-S-Lactoylglutathione  (cytosol)
   Genes: WP_012113323.1 or WP_012115722.1 or WP_012116139.1

7. Hydroxyacylglutathione hydrolase, EC 3.1.2.6
   H2O + (R)-S-Lactoylglutathione → Reduced glutathione + H+ + D-Lactate  (cytosol)
   Genes: WP_012114884.1

Subsystem: Methylglyoxal Metabolism